Complex: Predicted complex CDC37L1-EEF2K-FKBP6-OSBP
Organism: Homo sapiens
Complex Portal accession: CPX-14011

Components:
- EEF2K (Eukaryotic elongation factor 2 kinase, UniProt O00418)
- FKBP6 (Inactive peptidyl-prolyl cis-trans isomerase FKBP6, UniProt O75344)
- OSBP (Oxysterol-binding protein 1, UniProt P22059)
- CDC37L1 (Hsp90 co-chaperone Cdc37-like 1, UniProt Q7L3B6)

hu.MAP: huMAP3_05953.1
Evidence: machine learning method evidence used in automatic assertion (ECO:0008004)